L-lysine biosynthesis via AAA pathway in Paracoccus sigandri

Class: Amino-acid biosynthesis. Proteins placed by automatic annotation (unreviewed entries).

Sub-pathway: L-lysine from L-alpha-aminoadipate (fungal route)
Step 3 of 3: saccharopine dehydrogenase (NAD(+), L-lysine-forming) (EC 1.5.1.7). Genes: D3P05_19915 (A0A418ZXK6)
  L-saccharopine + NAD(+) + H2O = L-lysine + 2-oxoglutarate + NADH + H(+) [RHEA:12440]
